Transport, Outer Membrane in Bacteroides paurosaccharolyticus JCM 15092
Subsystem of EMBL GEMs Bacteroides paurosaccharolyticus JCM 15092, a genome-scale metabolic model of Bacteroides paurosaccharolyticus JCM 15092. It holds 8 reactions and 1 gene.
The model file names no subsystems; reactions are grouped by the subsystem or pathway that their identifiers have in BiGG, VMH, KEGG or MetaCyc, so a group may be only a fragment of its pathway.

1. 3-methylbutanoic acid transport via diffusion (extracellular to periplasm)
   3-Methylbutanoic acid [extracellular space] <-> 3-Methylbutanoic acid [periplasm]
   Genes: WP_024994000.1

2. Arsenate transporter (extracellular to periplasm)
   Arsenate [extracellular space] <-> Arsenate [periplasm]
   Genes: WP_024994000.1

3. Deoxyadenosine transport via diffusion (extracellular to periplasm)
   Deoxyadenosine [extracellular space] <-> Deoxyadenosine [periplasm]

4. Deoxycytidine transport via diffusion (extracellular to periplasm)
   Deoxycytidine [extracellular space] <-> Deoxycytidine [periplasm]

5. Deoxyuridine transport via diffusion (extracellular to periplasm)
   Deoxyuridine [extracellular space] <-> Deoxyuridine [periplasm]

6. Guanine transport via diffusion (extracellular to periplasm)
   Guanine [extracellular space] <-> Guanine [periplasm]
   Genes: WP_024994000.1

7. KDO(2)-lipid IV A transport via vector (periplasm to extracellular)
   KDO(2)-lipid IV(A) [periplasm] -> KDO(2)-lipid IV(A) [extracellular space]

8. Toluene  outer membrane porin transport
   Toluene [extracellular space] <-> Toluene [periplasm]
   Genes: WP_024994000.1